One subsystem of EMBL GEMs Pleomorphomonas oryzae DSM 16300, a genome-scale metabolic model of Pleomorphomonas oryzae DSM 16300: 6 reactions.
The model file names no subsystems; reactions are grouped by the subsystem or pathway that their identifiers have in BiGG, VMH, KEGG or MetaCyc, so a group may be only a fragment of its pathway.

1. FAO10
   ATP + 9 CoA + 7 FAD + 8 H2O + 8 NAD+ + Octadecenoate (n-C18:1) → 9 Acetyl-CoA + AMP + 7 FADH2 + 8 H+ + 8 NADH + Diphosphate  (cytosol)

2. FAO11
   ATP + 8 CoA + 6 FAD + 7 H2O + Hexadecenoate (n-C16:1) + 7 NAD+ → 8 Acetyl-CoA + AMP + 6 FADH2 + 7 H+ + 7 NADH + Diphosphate  (cytosol)

3. PLIPA1E160, EC 3.1.1.32
   H2O + Phosphatidylethanolamine (dihexadecanoyl, n-C16:0) → 2-Acyl-sn-glycero-3-phosphoethanolamine (n-C16:0) + H+ + Hexadecanoate (n-C16:0)  (cytosol)

4. Fatty acid oxidation (n-C16:0)
   ATP + 8 CoA + 7 FAD + 7 H2O + Hexadecanoate (n-C16:0) + 7 NAD+ → 8 Acetyl-CoA + AMP + 7 FADH2 + 7 H+ + 7 NADH + Diphosphate  (cytosol)

5. PLIPA1E180, EC 3.1.1.32
   H2O + Phosphatidylethanolamine (dioctadecanoyl, n-C18:0) → 2-Acyl-sn-glycero-3-phosphoethanolamine (n-C18:0) + H+ + Octadecanoate (n-C18:0)  (cytosol)

6. Fatty acid oxidation (octadecanoate)
   ATP + 9 CoA + 8 FAD + 8 H2O + 8 NAD+ + Octadecanoate (n-C18:0) → 9 Acetyl-CoA + AMP + 8 FADH2 + 8 H+ + 8 NADH + Diphosphate  (cytosol)

Subsystem: Fatty Acid Metabolism